Atg7
Organism: Rattus norvegicus (translated from human by orthology)
Modification: phosphorylation
Evidence: text mining, prediction, high-throughput screens or automatic expansion of pathway diagrams; not curated as such by hand; the effect may be indirect

Proteins and sites reported downstream:
1. Pkm: Tyr105 [REACH; PMID 29910687]